EMBL GEMs Parageobacillus caldoxylosilyticus NBRC 107762, a genome-scale metabolic model of Parageobacillus caldoxylosilyticus NBRC 107762: subsystems with one or two reactions
The model file names no subsystems; reactions are grouped by the subsystem or pathway that their identifiers have in BiGG, VMH, KEGG or MetaCyc, so a group may be only a fragment of its pathway.

Ubiquinone and other terpenoid-quinone biosynthesis
- 2-Oxoglutarate + H+ + Isochorismate -> 2-Succinyl-6-hydroxy-2,4-cyclohexadiene-1-carboxylate + CO2 + Pyruvate in the cytosol. 2 succinyl 6 hydroxy 2 4 cyclohexadiene 1 carboxylate synthase (EC 2.2.1.9, 2.5.1.64, 4.1.1.71), encoded by menD [WP_017434869_1].

Benzoate degradation
- CoA + 3-Oxoadipyl-CoA -> Acetyl-CoA + Succinyl-CoA in the cytosol. 3-oxoadipyl-CoA thiolase (EC 2.3.1.174), encoded by BV455_RS12640 [WP_017434966_1] or BV455_RS16645 [WP_042409878_1].

Urea cycle and metabolism of amino groups
- 4-Aminobutanal + H2O + NADP+ -> 4-Aminobutanoate + 2 H+ + NADPH in the cytosol. 4-Aminobutyraldehyde:NAD+ oxidoreductase (EC 1.2.1.3), encoded by WP_042408233.1.

Vitamins & Cofactor Biosynthesis
- Acyl carrier protein + H2O -> Apoprotein + H+ + Pantetheine 4'-phosphate in the cytosol. [acyl-carrier-protein] phosphodiesterase (EC 3.1.4.14), encoded by BV455_RS19750 [WP_017436676_1].

Propanoate metabolism
- ATP + CoA + Propionate (n-C3:0) -> AMP + Propanoyl-CoA + Diphosphate in the cytosol. Acetyl-CoA synthase (propionate) (EC 6.2.1.17), encoded by acsA [WP_017434939_1] or WP_042410491.1.
- ATP + Bicarbonate + Propanoyl-CoA -> ADP + H+ + (S)-Methylmalonyl-CoA + Phosphate in the cytosol. Propionyl-CoA carboxylase (EC 6.4.1.3), encoded by BV455_RS15110 [WP_042408466_1] or WP_042409487.1.

Alternate Carbon, Butanediol Metabolism
- CoA + NAD+ + R Acetoin -> Acetaldehyde + Acetyl-CoA + H+ + NADH in the cytosol. Acetoin dehydrogenase, encoded by BV455_RS12495 [WP_017434937_1] and BV455_RS12500 [WP_017434938_1] and BV455_RS12490 [WP_042407665_1].

Pyruvate Met
- Acetyl phosphate + H2O -> Acetate + H+ + Phosphate in the cytosol. Acylphosphatase (2) (EC 3.6.1.7), encoded by BV455_RS06570 [WP_017436093_1].

Purine metabolism (De novo)
- 5-amino-1-(5-phospho-D-ribosyl)imidazole + ATP + CO2 + H2O -> 5-amino-1-(5-phospho-D-ribosyl)imidazole-4-carboxylate + ADP + 2 H+ + Phosphate in the cytosol. Phosphoribosylaminoimidazole carboxylase  ATP dependent, encoded by purK [WP_017434422_1] and purE [WP_017434423_1].

Stickland Reaction
- 2-Oxoglutarate + D-Alanine <-> D-Glutamate + Pyruvate in the cytosol. D-alanine transaminase (EC 2.6.1.21), encoded by WP_042408634.1.

Redox Metabolism
- Formaldehyde + H2O + NAD+ -> Formate + 2 H+ + NADH in the cytosol. Aldehyde dehydrogenase  formaldehyde  NAD (EC 1.2.1.46), encoded by WP_042407964.1 or WP_042409898.1 or WP_042411135.1.

Tryptophan metabolism
- H2O + NAD+ + Indole 3 acetaldehyde -> 2 H+ + NADH + Indole 3 acetate in the cytosol. Aldehyde dehydrogenase (indole-3-acetaldehyde, NAD) (EC 1.2.1.3), encoded by WP_042411113.1.
- 2-Oxoglutarate + L-Tryptophan <-> L-Glutamate + Indolepyruvate in the cytosol. Tryptophan transaminase (EC 2.6.1.27), encoded by nikB [WP_017436848_1] or WP_042409639.1 or WP_042412118.1.

beta-Alanine metabolism
- Beta-Alanine + Pyruvate <-> L-Alanine + Malonate semialdehyde in the cytosol. B alanine pyruvate aminotransferase (EC 2.6.1.18), no gene assigned.

Glycine, serine and threonine metabolism
- Betaine aldehyde + H2O + NAD+ -> Glycine betaine + 2 H+ + NADH in the cytosol. Betaine-aldehyde dehydrogenase (EC 1.2.1.8), encoded by WP_017435933.1 or WP_042411806.1.
- Glycine + H+ + Lipoylprotein -> CO2 + S Aminomethyldihydrolipoylprotein in the cytosol. Glycine-cleavage complex (EC 1.4.4.2), encoded by gcvPB [WP_017435177_1] and gcvPA [WP_042408553_1].

Alternate Carbon and Nitrogen source, Amines and Polyamines Metabolism
- Betaine aldehyde + H2O + NADP+ -> Glycine betaine + 2 H+ + NADPH in the cytosol. Betaine-aldehyde dehydrogenase (EC 1.2.1.8), encoded by WP_017435933.1.

Aromatic Compounds Degradation, Toluene Pathway
- O2 + Catechol -> 2-Hydroxymuconate semialdehyde in the cytosol. Catechol 2 3 dioxygenase (EC 1.13.11.2), encoded by hpaD [WP_042409109_1].
- H2O + 2-Hydroxymuconate semialdehyde -> Formate + 2 H+ + 2-Oxopent-4-enoate in the cytosol. 2 hydroxymuconic semi aldehyde (EC 3.7.1.9), no gene assigned.

Cellulose Metabolism
- 2 H2O + Cellulose (n=6 repeating units) -> 3 Cellobiose in the cytosol. Celluase, no gene assigned.

Other Amino Acid Metabolism
- Choline + NAD+ -> Betaine aldehyde + H+ + NADH in the cytosol. Choline dehydrogenase (EC 1.1.1.1), encoded by WP_017436003.1 or WP_042410795.1.
- D-Alanine + H2O + O2 -> Hydrogen peroxide + Ammonium + Pyruvate in the cytosol. D amino acid oxidase (EC 1.4.3.3), encoded by thiO [WP_042410732_1].

Other function
- Choline + FAD -> Betaine aldehyde + FADH2 in the cytosol. Choline dehydrogenase  FAD dependent (EC 1.1.99.1), encoded by WP_042411494.1.

Secondary transporters
- 2-Dehydro-3-deoxy-D-gluconate [extracellular space] + H+ [extracellular space] <-> 2-Dehydro-3-deoxy-D-gluconate [cytosol] + H+ [cytosol]. 2-dehydro-3-deoxy-D-gluconate transport via proton symport, reversible, encoded by WP_042408364.1.
- H+ [extracellular space] + D-Sorbitol [extracellular space] -> H+ [cytosol] + D-Sorbitol [cytosol]. D sorbitol transport in via proton symport, no gene assigned.

Folate biosynthesis
- Dihydroneopterin -> Glycolaldehyde + 2 Amino 4 hydroxy 6 hydroxymethyl 7 8 dihydropteridine in the cytosol. Dihydroneopterin aldolase, encoded by folB [WP_017435420_1].

Riboflavin metabolism
- GTP + 3 H2O -> Formate + 2 H+ + Diphosphate + 2 5 Diamino 6 hydroxy 4 5 phosphoribosylamino pyrimidine in the cytosol. GTP cyclohydrolase II, encoded by BV455_RS15335 [WP_017435295_1].
- H+ + H2O + 2 5 Diamino 6 hydroxy 4 5 phosphoribosylamino pyrimidine -> 5-Amino-6-(5'-phosphoribosylamino)uracil + Ammonium in the cytosol. Diaminohydroxyphosphoribosylaminopyrimidine deaminase, encoded by WP_042408472.1.

Pyrimidine catabolism
- 5,6-dihydrouracil + NADP+ <-> H+ + NADPH + Uracil in the cytosol. Dihydrouracil dehydrogenase (NADP) (EC 1.3.1.2), encoded by WP_042410243.1.

Fatty Acid Metabolism
- 3 H+ + Malonyl-CoA + 2 NADPH + Octadecanoate (n-C18:0) -> CO2 + CoA + H2O + 2 NADP+ + Arachidic acid in the cytosol. FAS200, no gene assigned.

Fatty acid synthesis
- Dodecanoyl-ACP (n-C12:0ACP) + 2 H+ + Malonyl-[acyl-carrier protein] + NADPH -> Acyl carrier protein + CO2 + H2O + NADP+ + Cis-tetradec-7-enoyl-[acyl-carrier protein] (n-C14:1) in the cytosol. Fatty acid biosynthesis (n-C14:1), no gene assigned.
- 3 H+ + Malonyl-[acyl-carrier protein] + 2 NADPH + Octadecanoyl-ACP (n-C18:0ACP) -> Acyl carrier protein + CO2 + H2O + 2 NADP+ + Eicosanoyl-ACP (n-C20:0) in the cytosol. Fatty acid biosynthesis (n-C20:0), no gene assigned.

Methane metabolism
- Formate + NAD+ -> CO2 + NADH in the cytosol. Formate dehydrogenase (EC 1.2.1.2), encoded by (WP_017436560.1 and fdhF [WP_017436562_1]) or (WP_017436560.1 and WP_042406990.1).

Photosynthesis
- H+ + NADP+ + 2 Reduced ferredoxin <-> NADPH + 2 Oxidized ferredoxin in the cytosol. Ferredoxin---NADP+ reductase (EC 1.18.1.2), no gene assigned.
- H+ + NADPH + 0.5 O2 -> H2O + NADP+ in the cytosol. Mehler reaction (EC 1.6.3.2), encoded by BV455_RS01340 [WP_003247648_1].

Respiratory chain
- NADP+ + Reduced ferredoxin <-> H+ + NADPH + Oxidized ferredoxin in the cytosol. FRDO (EC 1.18.1.2), no gene assigned.

Putative Transporters
- D-Galactarate [extracellular space] + H+ [extracellular space] <-> D-Galactarate [cytosol] + H+ [cytosol]. D-galactarte transport via proton symport, reversible, no gene assigned.

One carbon pool by folate
- 5,6,7,8-Tetrahydrofolate + S Aminomethyldihydrolipoylprotein -> 5,10-Methylenetetrahydrofolate + Ammonium + Dihydrolipolprotein in the cytosol. Glycine cleavage complex (EC 2.1.2.10), encoded by gcvT [WP_017435175_1].

Glucan Metabolism
- 3 H2O + Beta-1,3/1,4-glucan (Barley, n=4, Glc beta1->3,4 Glc) -> 4 D-Glucose in the cytosol. Glucan hydrolysis by beta-1,4- and beta-1,3 glucosidase, encoded by WP_052510007.1.
- 5 H2O + Beta-1,3/1,4-glucan (Barley, n=6, Glc beta1->3,4 Glc) -> 6 D-Glucose in the cytosol. Glucan hydrolysis by beta-1,4- and beta-1,3 glucosidase, encoded by WP_052510007.1.

Glycogen Metabolism
- 1124 H2O + Glycogen (n=1500 repeat units) (glc alpha 1,4/6 glc) -> 750 D-Glucose + 375 Maltose in the extracellular space. Glycogen hydrolysis by samylases, encoded by WP_042408692.1.

Glutathione metabolism
- 2 Reduced glutathione + Hydrogen peroxide -> Oxidized glutathione + 2 H2O in the cytosol. Glutathione peridoxase (EC 1.11.1.9), encoded by BV455_RS18390 [WP_017434155_1].

Tyrosine metabolism
- 2-Hydroxyhepta-2-4-dienedioate <-> 2-Oxohept-3-ene-1,7-dioate in the cytosol. 2-hydroxyhepta-2,4-diene-1,7-dioate isomerase, encoded by BV455_RS11300 [WP_026078429_1] or WP_042409103.1.

Terpenoid backbone biosynthesis
- Hydroxymethylglutaryl CoA -> Acetoacetate + Acetyl-CoA in the cytosol. Hydroxymethylglutaryl-CoA lyase (EC 4.1.3.4), encoded by WP_042409491.1.

Citrate cycle (TCA cycle)
- Isocitrate + NAD+ <-> 2-Oxoglutarate + CO2 + NADH in the cytosol. Isocitrate dehydrogenase (NAD) (EC 1.1.1.41), encoded by WP_042410738.1.

Central Metabolism
- Myo-Inositol + NAD+ -> H+ + NADH + 2-Inosose in the cytosol. Inositol 2-dehydrogenase (EC 1.1.1.18), encoded by WP_042408372.1.

Laminarine Metabolism
- H2O + Laminaribiose -> 2 D-Glucose in the cytosol. Laminaribiase, encoded by WP_052510007.1.

Inositol phosphate metabolism
- D-Glucose 6-phosphate -> 1D-myo-Inositol 1-phosphate in the cytosol. Myo Inositol 1 phosphate synthase (EC 5.5.1.4), no gene assigned.

1 2 Propanediol Catabolism
- CoA + NAD+ + Propanal <-> H+ + NADH + Propanoyl-CoA in the cytosol. Methylmalonate-semialdehyde dehydrogenase (propanol) (EC 1.2.1.87), encoded by WP_042411375.1.

Inositol Metabolism
- CoA + Malonate semialdehyde + NAD+ -> Acetyl-CoA + CO2 + NADH in the cytosol. Methylmalonate-semialdehyde dehydrogenase (malonic semialdehyde) (EC 1.2.1.27), encoded by WP_042411375.1.

Wood Ljungadhl Pathway
- H+ + 5,10-Methylenetetrahydrofolate + 2 NADH + Ferredoxin (oxidized form 4:2) <-> 5-Methyltetrahydrofolate + 2 NAD+ + Ferredoxin (reduced form 4:2) in the cytosol. 5,10-methylenetetrahydrofolate reductase (Ferredoxin) Electron bifurcating, no gene assigned.

Nicotinate and nicotinamide metabolism
- H+ + Nicotinate + 5-Phospho-alpha-D-ribose 1-diphosphate -> Nicotinate D-ribonucleotide + Diphosphate in the cytosol. NAPRTase (EC 2.4.2.11), encoded by BV455_RS18195 [WP_042407877_1].

Other
- H+ + Ammonia <-> Ammonium in the cytosol. Ammomnium proton dissociation, spontaneous (no gene).

Biomass and maintenance functions
- ATP + H2O -> ADP + H+ + Phosphate in the cytosol. Nucleoside-triphosphatase (ATP) (EC 3.6.4.9), encoded by ftsH [WP_017434492_1] or rsgA [WP_017437130_1] or WP_042406306.1.
- ATP + H2O -> ADP + H+ + Phosphate in the cytosol. ATP maintenance requirement (EC 3.6.1.15, 3.6.1.3, 3.6.1.5), spontaneous (no gene).

Vitamins and Cofactor Biosynthesis
- D-4'-Phosphopantothenate + CTP + L-Cysteine -> N-((R)-4-Phosphopantothenoyl)-L-cysteine + CDP + H+ + Phosphate in the cytosol. Phosphopantothenate-cysteine ligase (EC 6.3.2.5), encoded by WP_042407147.1.

Vitamin B6 metabolism
- O2 + Pyridoxine -> Hydrogen peroxide + Pyridoxal in the cytosol. Pyridoxine oxidase (EC 1.4.3.5), encoded by WP_042409641.1.

Raffinose Metabolism
- H2O + Raffinose -> D-Fructose + Melibiose in the cytosol. Raffinose hydrolyzing enzyme (EC 3.2.1.26), encoded by BV455_RS09180 [WP_017436954_1].

Nucleotides
- ATP + H+ + Sulfate -> Adenosine 5'-phosphosulfate + Diphosphate in the cytosol. Sulfate adenylyltransferase (EC 2.7.7.4), encoded by WP_017436087.1.

PEP-dependent transporter
- Phosphoenolpyruvate [cytosol] + D-Sorbitol [extracellular space] -> Pyruvate [cytosol] + D-Sorbitol 6-phosphate [cytosol]. D-sorbitol transport via PEP:Pyr PTS, no gene assigned.

Oxidoreduction of electron transfer metabolites
- H+ + NADPH + Succinyl-CoA <-> CoA + NADP+ + Succinic semialdehyde in the cytosol. Succinyl-coA reductase (NADPH) (EC 1.2.1.76), encoded by BV455_RS01800 [WP_042411847_1].

SUCC transport
- ATP [cytosol] + H2O [cytosol] + Succinate [extracellular space] -> ADP [cytosol] + H+ [cytosol] + Phosphate [cytosol] + Succinate [cytosol]. Succinate transport via ABC system, encoded by WP_042410650.1.

Cofactor and Prosthetic Group Metabolism
- Hydrogen peroxide + Reduced thioredoxin -> 2 H2O + Oxidized thioredoxin in the cytosol. Hydrogen peroxide reductase (thioredoxin) (EC 1.11.1.16), encoded by (BV455_RS03985 [WP_017434629_1] and WP_042411097.1) or (trxA [WP_017435443_1] and bcp [WP_042410766_1]).

Thiamine metabolism
- H2O + Thiamin -> 4-Amino-5-hydroxymethyl-2-methylpyrimidine + 4-Methyl-5-(2-hydroxyethyl)-thiazole + H+ in the cytosol. Thiaminase (EC 3.5.99.2), encoded by tenA [WP_042410694_1].

Aminosugar metabolism
- H2O + UDP-N-acetyl-D-glucosamine -> N-Acetyl-D-mannosamine + H+ + UDP in the cytosol. UDP-N-acetyl-D-glucosamine 2-epimerase (Hydrolysis) (EC 5.1.3.7), encoded by WP_042408217.1.

UREA CYCLE
- 2 H+ + H2O + Urea -> CO2 + 2 Ammonium in the cytosol. Urease (EC 3.5.1.5), encoded by WP_017437337.1 and WP_017437340.1 and WP_042411786.1 and WP_042411787.1 and BV455_RS17770 [WP_042411791_1] and ureG [WP_042411793_1] and WP_042411794.1.